Pathway: Apoptosis - Pygoscelis adeliae (Adelie penguin)
KEGG pathway padl04210
Organism: Pygoscelis adeliae (Adelie penguin) (Eukaryotes > Animals > Birds > other Neoaves)
Genes are placed on KEGG's reference pathway by orthology. The organism may not use every step.
Class: Cellular Processes > Cell growth and death

Apoptosis is a genetically programmed process for the elimination of damaged or redundant cells by activation of caspases (aspartate-specific cysteine proteases). The onset of apoptosis is controlled by numerous interrelating processes. The 'extrinsic' pathway involves stimulation of members of the tumor necrosis factor (TNF) receptor subfamily, such as TNFRI, CD95/Fas or TRAILR (death receptors), located at the cell surface, by their specific ligands, such as TNF-alpha, FasL or TRAIL, respectively. The 'intrinsic' pathway is activated mainly by non-receptor stimuli, such as DNA damage, ER stress, metabolic stress, UV radiation or growth-factor deprivation. The central event in the 'intrinsic' pathway is the mitochondrial outer membrane permeabilization (MOMP), which leads to the release of cytochrome c. These two pathways converge at the level of effector caspases, such as caspase-3 and caspase-7. The third major pathway is initiated by the constituents of cytotoxic granules (e.g. Perforin and Granzyme B) that are released by CTLs (cytotoxic T-cells) and NK (natural killer) cells. Granzyme B, similarly to the caspases, cleaves its substrates after aspartic acid residues, suggesting that this protease has the ability to activate members of the caspase family directly. It is the balance between the pro-apoptotic and anti-apoptotic signals that eventually determines whether cells will undergo apoptosis, survive or proliferate. TNF family of ligands activates anti-apoptotic or cell-survival signals as well as apoptotic signals. NGF and Interleukin-3 promotes the survival, proliferation and differentiation of neurons or hematopoietic cells, respectively. Withdrawal of these growth factors leads to cell death, as described above.

Interactions and regulation (reference wiring, genes placed by orthology):
- Key: -> activation, -| inhibition, => induced expression, =| repressed expression, --- binding, -+- dissociation, ..> indirect effect, -/- lost interaction, ... state change.
- FASLG -> FAS
- FAS -> FADD
- FADD -> CASP8/103923440 [CASP8]; CASP10
- CASP10 -> BID
- CASP8/103923440 [CASP8] -> CASP6; CASP3; CASP7/103926227 [CASP7]; BID
- CASP6 -| LMNB1 group (LMNB1, LMNB2, 103913899 [LMNA], 103922724 [LMNB]); ACTB
- CASP7/103926227 [CASP7] -| PARP1/PARP3/PARP4; ACTB
- CASP3 -| SPTAN1; PARP1/PARP3/PARP4; DFFA; ACTB
- CFLAR -| CASP8/103923440 [CASP8]; CASP10
- the complex of TRAF2 + ERN2/ERN1 -> MAP3K5
- MAP3K5 -> MAPK9/MAPK8/MAPK10 (phosphorylation)
- MAPK9/MAPK8/MAPK10 -| BCL2L1; BCL2 (phosphorylation)
- MAPK9/MAPK8/MAPK10 -> BID
- MAPK9/MAPK8/MAPK10 -> JUN (phosphorylation)
- BCL2 -| BAK1
- BCL2L1 -| BAK1
- JUN => FAS; FASLG
- EIF2AK3 phosphorylates EIF2S1
- EIF2S1 -> ATF4
- Calcium cation -> CAPN11/CAPN2
- 103922177 [TNFRSF1A] -> the complex of FADD + TRADD; the complex of TRAF2 + RIPK1 + TRADD
- the complex of FADD + TRADD -> CASP8/103923440 [CASP8]; CASP10
- TRAF2 -> DAB2IP; MAP3K14
- DAB2IP -> MAP3K5
- MAP3K14 -> CHUK/IKBKB (phosphorylation)
- CHUK/IKBKB phosphorylates NFKBIA
- NFKBIA -+- NFKB1
- NFKB1 => PTPN13; CFLAR; BIRC2/XIAP; GADD45G; TRAF1/TRAF2; BCL2L1; BCL2A1
- the complex of CASP2 + PIDD1 -> BID
- CTSB group (CTSB, CTSC, CTSD, CTSH, CTSL, CTSO, CTSZ, 103919476 [CTSS], 103919480 [CTSS]) -| BCL2L1; BCL2; BIRC2/XIAP
- CTSB group -> BID
- BIRC2/XIAP -| CASP9; CASP3; CASP7/103926227 [CASP7]
- CASP9 -| PARP1/PARP3/PARP4
- CASP9 -> CASP6; CASP3; CASP7/103926227 [CASP7]
- DIABLO -| BIRC2/XIAP
- 103912889 [SEPT4] -| BIRC2/XIAP
- HTRA2 -| BIRC2/XIAP
- PMAIP1 -| BCL2; BCL2L1
- 103918416 [CYC]/103923966 [CYC] -> CASP9
- 103918416 [CYC]/103923966 [CYC] --- APAF1
- APAF1 -> CASP9
- 103924143 [CSF2RB]/103924175 [CSF2RB] -> HRAS/KRAS/NRAS
- 103924143 [CSF2RB]/103924175 [CSF2RB] -> PIK3CA group (PIK3CA, PIK3CB, PIK3CD, PIK3R2, PIK3R1, PIK3R3) (indirect effect)
- PIK3CA group -> Phosphatidylinositol-3,4,5-trisphosphate
- Phosphatidylinositol-3,4,5-trisphosphate -> PDPK1
- PDPK1 -> AKT3/AKT1/103916212 [AKT] (phosphorylation)
- AKT3/AKT1/103916212 [AKT] -> CHUK/IKBKB (phosphorylation)
- HRAS/KRAS/NRAS -> RAF1
- RAF1 -> MAP2K1/MAP2K2 (phosphorylation)
- MAP2K1/MAP2K2 -> MAPK1 (phosphorylation)
- MAPK1 => BCL2 (indirect effect)

Genes:
- TNFSF10 (103924981): tumor necrosis factor ligand superfamily member 10 [K04721]
- FASLG (103914004): tumor necrosis factor ligand superfamily member 6 [K04389]
- FAS (103913942): tumor necrosis factor receptor superfamily member 6 [K04390]
- FADD (103925771): FAS-associated death domain protein [K02373]
- 103922177: tumor necrosis factor receptor superfamily member 1A-like [K03158]
- TRADD (103914203): tumor necrosis factor receptor type 1-associated DEATH domain protein [K03171]
- CFLAR (103923407): CASP8 and FADD-like apoptosis regulator isoform X1 [K04724]
- CASP8 (103924262): caspase-8 [K04398; EC 3.4.22.61]
- 103923440: caspase-8-like [K04398; EC 3.4.22.61]
- CASP10 (103923449): caspase-10 [K04400; EC 3.4.22.63]
- CASP6 (103919543): caspase-6 [K04396; EC 3.4.22.59]
- CASP3 (103922530): caspase-3 [K02187; EC 3.4.22.56]
- CASP7 (103918570): caspase-7 [K04397; EC 3.4.22.60]
- 103926227: caspase-3-like [K04397; EC 3.4.22.60]
- BID (103924359): BH3-interacting domain death agonist [K04726]
- BAK1 (103919822): bcl-2 homologous antagonist/killer [K14021]
- DIABLO (103914569): diablo homolog, mitochondrial [K10522]
- 103912889: septin-4-like [K16943]
- HTRA2 (103922175): serine protease HTRA2, mitochondrial [K08669; EC 3.4.21.108]
- 103918416: cytochrome c [K08738]
- 103923966: LOW QUALITY PROTEIN: cytochrome c, somatic-like [K08738]
- APAF1 (103914625): apoptotic protease-activating factor 1 isoform X1 [K02084]
- CASP9 (103918063): LOW QUALITY PROTEIN: caspase-9 [K04399; EC 3.4.22.62]
- 103913812: tubulin alpha-8 chain [K07374]
- TUBA4A (103920502): tubulin alpha-4A chain [K07374]
- 103917691: tubulin alpha chain [K07374]
- 103925283: tubulin alpha-3 chain [K07374]
- TUBA8 (103924356): tubulin alpha-8 chain [K07374]
- 103924357: tubulin alpha-4 chain-like [K07374]
- 103920837: tubulin alpha-3 chain [K07374]
- TUBAL3 (103922812): tubulin alpha chain-like 3 isoform X1 [K07374]
- MCL1 (103913345): induced myeloid leukemia cell differentiation protein Mcl-1 [K02539]
- ACTB (103913542): actin, cytoplasmic 1 [K05692]
- SPTAN1 (103915307): spectrin alpha chain, non-erythrocytic 1 isoform X1 [K06114]
- 103913899: lamin-A-like [K12641]
- LMNB1 (103913203): lamin-B1 [K07611]
- LMNB2 (103916054): lamin-B2 isoform X1 [K07611]
- 103922724: lamin-L(III)-like [K07611]
- PARP1 (103925012): poly [ADP-ribose] polymerase 1 [K24070; EC 2.4.2.30]
- PARP3 (103915050): poly [ADP-ribose] polymerase 3 [K10798; EC 2.4.2.-]
- PARP4 (103926395): LOW QUALITY PROTEIN: poly [ADP-ribose] polymerase 4 [K10798; EC 2.4.2.-]
- DFFA (103918038): DNA fragmentation factor subunit alpha [K02310]
- DFFB (103913967): DNA fragmentation factor subunit beta [K02311; EC 3.-.-.-]
- ENDOG (103915382): endonuclease G, mitochondrial [K01173]
- AIFM1 (103925908): apoptosis-inducing factor 1, mitochondrial [K04727; EC 1.-.-.-]
- ERN2 (103913928): LOW QUALITY PROTEIN: serine/threonine-protein kinase/endoribonuclease IRE2 [K08852; EC 2.7.11.1, 3.1.26.-]
- ERN1 (103916657): serine/threonine-protein kinase/endoribonuclease IRE1 [K08852; EC 2.7.11.1, 3.1.26.-]
- TRAF2 (103921138): TNF receptor-associated factor 2 [K03173; EC 2.3.2.27]
- ITPR1 (103922482): inositol 1,4,5-trisphosphate receptor type 1 [K04958]
- ITPR2 (103924320): inositol 1,4,5-trisphosphate receptor type 2 [K04959]
- ITPR3 (103919873): inositol 1,4,5-trisphosphate receptor type 3 [K04960]
- CAPN11 (103922858): LOW QUALITY PROTEIN: calpain-11 [K01367; EC 3.4.22.52]
- CAPN2 (103925056): calpain-2 catalytic subunit [K03853; EC 3.4.22.53]
- EIF2AK3 (103923526): eukaryotic translation initiation factor 2-alpha kinase 3 [K08860; EC 2.7.11.1]
- EIF2S1 (103914348): eukaryotic translation initiation factor 2 subunit 1 [K03237]
- ATF4 (103915003): cyclic AMP-dependent transcription factor ATF-4 [K04374]
- CTSB (103913274): cathepsin B [K01363; EC 3.4.22.1]
- CTSC (103914925): dipeptidyl peptidase 1 [K01275; EC 3.4.14.1]
- CTSD (103920685): cathepsin D [K01379; EC 3.4.23.5]
- CTSH (103914793): pro-cathepsin H [K01366; EC 3.4.22.16]
- CTSL (103920403): cathepsin L1 [K01365; EC 3.4.22.15]
- CTSO (103921821): cathepsin O [K01374; EC 3.4.22.42]
- 103919476: cathepsin S-like [K01368; EC 3.4.22.27]
- 103919480: cathepsin S-like [K01368; EC 3.4.22.27]
- CTSZ (103919374): cathepsin Z [K08568; EC 3.4.18.1]
- BIRC2 (103918923): baculoviral IAP repeat-containing protein 2 [K16060]
- XIAP (103922595): E3 ubiquitin-protein ligase XIAP isoform X1 [K04725; EC 2.3.2.27]
- BCL2L1 (103922195): bcl-2-like protein 1 [K04570]
- BCL2 (103919231): apoptosis regulator Bcl-2 [K02161]
- RIPK1 (103919013): receptor-interacting serine/threonine-protein kinase 1 isoform X1 [K02861; EC 2.7.11.1]
- DAB2IP (103915321): disabled homolog 2-interacting protein [K19901]
- MAP3K5 (103912745): LOW QUALITY PROTEIN: mitogen-activated protein kinase kinase kinase 5 [K04426; EC 2.7.11.25]
- MAPK9 (103915758): mitogen-activated protein kinase 9 isoform X1 [K04440; EC 2.7.11.24]
- MAPK8 (103913739): mitogen-activated protein kinase 8 isoform X1 [K04440; EC 2.7.11.24]
- MAPK10 (103918603): mitogen-activated protein kinase 10 isoform X1 [K04440; EC 2.7.11.24]
- JUN (103913320): transcription factor AP-1 [K04448]
- MAP3K14 (103921921): LOW QUALITY PROTEIN: mitogen-activated protein kinase kinase kinase 14 [K04466; EC 2.7.11.25]
- CHUK (103924297): inhibitor of nuclear factor kappa-B kinase subunit alpha [K04467; EC 2.7.11.10]
- IKBKB (103920554): inhibitor of nuclear factor kappa-B kinase subunit beta [K07209; EC 2.7.11.10]
- NFKBIA (103912947): NF-kappa-B inhibitor alpha [K04734]
- NFKB1 (103919520): nuclear factor NF-kappa-B p105 subunit [K02580]
- PTPN13 (103918684): tyrosine-protein phosphatase non-receptor type 13 [K02374]
- GADD45G (103921611): growth arrest and DNA damage-inducible protein GADD45 gamma [K04402]
- TRAF1 (103915325): TNF receptor-associated factor 1 [K03172]
- BCL2A1 (103922712): bcl-2-related protein A1 [K02162]
- ATM (103926402): LOW QUALITY PROTEIN: serine-protein kinase ATM [K04728; EC 2.7.11.1]
- PIDD1 (103916447): p53-induced death domain-containing protein 1 [K10130]
- PMAIP1 (103912216): phorbol-12-myristate-13-acetate-induced protein 1 [K10131]
- CASP2 (103920778): caspase-2 [K02186; EC 3.4.22.55]
- NGF (103923574): beta-nerve growth factor [K02582]
- 103924143: LOW QUALITY PROTEIN: cytokine receptor common subunit beta-like [K04738]
- 103924175: LOW QUALITY PROTEIN: cytokine receptor common subunit beta-like [K04738]
- PIK3CA (103914966): LOW QUALITY PROTEIN: phosphatidylinositol 4,5-bisphosphate 3-kinase catalytic subunit alpha isoform [K00922; EC 2.7.1.153]
- PIK3CB (103917840): phosphatidylinositol 4,5-bisphosphate 3-kinase catalytic subunit beta isoform [K00922; EC 2.7.1.153]
- PIK3CD (103917969): phosphatidylinositol 4,5-bisphosphate 3-kinase catalytic subunit delta isoform [K00922; EC 2.7.1.153]
- PIK3R2 (103926435): phosphatidylinositol 3-kinase regulatory subunit beta [K02649]
- PIK3R1 (103919717): phosphatidylinositol 3-kinase regulatory subunit alpha isoform X1 [K02649]
- PIK3R3 (103919124): phosphatidylinositol 3-kinase regulatory subunit gamma [K02649]
- PDPK1 (103913922): 3-phosphoinositide-dependent protein kinase 1 [K06276; EC 2.7.11.1]
- AKT3 (103914586): RAC-gamma serine/threonine-protein kinase [K04456; EC 2.7.11.1]
- AKT1 (103919989): RAC-alpha serine/threonine-protein kinase isoform X1 [K04456; EC 2.7.11.1]
- 103916212: LOW QUALITY PROTEIN: RAC-beta serine/threonine-protein kinase-like [K04456; EC 2.7.11.1]
- HRAS (103916453): GTPase HRas [K02833]
- KRAS (103924322): GTPase KRas isoform X1 [K07827]
- NRAS (103923578): GTPase NRas [K07828]
- RAF1 (103915210): RAF proto-oncogene serine/threonine-protein kinase isoform X1 [K04366; EC 2.7.11.1]
- MAP2K1 (103914812): dual specificity mitogen-activated protein kinase kinase 1 [K04368; EC 2.7.12.2]
- MAP2K2 (103916484): dual specificity mitogen-activated protein kinase kinase 2 [K04369; EC 2.7.12.2]
- MAPK1 (103922585): LOW QUALITY PROTEIN: mitogen-activated protein kinase 1 [K04371; EC 2.7.11.24]

Compounds on the reference map, across all species:
Hydrogen peroxide; Calcium cation; Sphingosine; Phosphatidylinositol-3,4,5-trisphosphate

Related pathways:
- MAPK signaling pathway; Calcium signaling pathway; p53 signaling pathway; Protein processing in endoplasmic reticulum
